DTDP-L-rhamnose biosynthesis in Streptococcus mutans UA159

Class: Carbohydrate biosynthesis. Proteins placed by automatic annotation (unreviewed entries).

Other members. Genes: SMU_824 (Q8DUS5)
